Organism: Paucibacter KCTC 42545, genome GCF_001477625.1 (Betaproteobacteria); 8 of 9 orthologous groups of one pathway present.

- NadB, Aspartate oxidase (COG0029; EC 1.4.3.16): AT984_RS11730 (WP_058720250.1, 540 aa)
- NadA, Quinolinate synthase (COG0379; EC 2.5.1.72): AT984_RS11720 (WP_058720248.1, 367 aa)
- NadC, Nicotinate-nucleotide pyrophosphorylase (COG0157; EC 2.4.2.19): AT984_RS19935 (WP_058721594.1, 288 aa)
- PncB, Nicotinate phosphoribosyltransferase (COG1488; EC 6.3.4.21): AT984_RS02645 (WP_257721170.1, 409 aa)
- NadD, Nicotinate mononucleotide adenylyltransferase (COG1057; EC 2.7.7.18): AT984_RS04945 (WP_058719144.1, 204 aa)
- NadE, NAD+ synthase (COG0171; EC 6.3.1.5): AT984_RS04095 (WP_058719016.1, 562 aa)
- PncC, Nicotinamide mononucleotide deamidase (COG1546; EC 3.5.1.42): AT984_RS16675 (WP_058721065.1, 166 aa)
- NadR3, Ribosylnicotinamide kinase (COG3172; EC 2.7.1.22): AT984_RS07410 (WP_058719547.1, 241 aa)
Not found in this genome: NadR (COG1056)

Pathway or system: NAD biosynthesis.
